Galactose metabolism in Arminella tubonensis

Class: Carbohydrate metabolism. Proteins placed by automatic annotation (unreviewed entries).

Member: UDP-glucose 4-epimerase (EC 5.1.3.2). Genes: galE (CPY51_18185, A0A2W4CFU1), galE (CPY51_25965, A0A2W4EEE7)
  UDP-alpha-D-glucose = UDP-alpha-D-galactose [RHEA:22168]
